Pathway: Butanoate metabolism - Vibrio diabolicus
KEGG pathway vdb00650
Organism: Vibrio diabolicus (Prokaryotes > Bacteria > other Gammaproteobacteria > Vibrio)
Genes are placed on KEGG's reference pathway by orthology. The organism may not use every step.
Class: Metabolism > Carbohydrate metabolism

Reactions
- Acetyl-CoA <=> Acetoacetyl-CoA. 2 Acetyl-CoA <=> CoA + Acetoacetyl-CoA (R00238, EC 2.3.1.9). Catalysed by acetyl-CoA C-acetyltransferase: AL552_00090, AL552_05395, AL552_05995.
- (S)-3-Hydroxy-3-methylglutaryl-CoA => Acetoacetate + Acetyl-CoA. (S)-3-Hydroxy-3-methylglutaryl-CoA <=> Acetyl-CoA + Acetoacetate (R01360, EC 4.1.3.4). Catalysed by hydroxymethylglutaryl-CoA lyase: AL552_00115, AL552_05965.
- Succinate semialdehyde => Succinate. Succinate semialdehyde + NAD+ + H2O <=> Succinate + NADH + H+ (R00713, EC 1.2.1.16). Catalysed by succinate-semialdehyde dehydrogenase / glutarate-semialdehyde dehydrogenase: gabD (AL552_21915).
- Succinate semialdehyde => Succinate. Succinate semialdehyde + NADP+ + H2O <=> Succinate + NADPH + H+ (R00714, EC 1.2.1.16, 1.2.1.79). Catalysed by succinate-semialdehyde dehydrogenase / glutarate-semialdehyde dehydrogenase: gabD.
- Acetoacetate => Acetoacetyl-CoA. ATP + Acetoacetate + CoA <=> AMP + Diphosphate + Acetoacetyl-CoA (R01357, EC 6.2.1.16). Catalysed by acetoacetyl-CoA synthetase: AL552_00565, AL552_05805.
- Succinate <=> Fumarate. Quinone + Succinate <=> Hydroquinone + Fumarate (R02164, EC 1.3.5.1). Catalysed by succinate dehydrogenase flavoprotein subunit: AL552_12615; succinate dehydrogenase iron-sulfur subunit: sdhB (AL552_12620); succinate dehydrogenase cytochrome b subunit: AL552_12605; succinate dehydrogenase membrane anchor subunit: sdhD (AL552_12610); succinate dehydrogenase flavoprotein subunit: frdA (AL552_23085); succinate dehydrogenase iron-sulfur subunit: AL552_23090; succinate dehydrogenase subunit C: AL552_23095; succinate dehydrogenase subunit D: AL552_23100.
- Pyruvate => Acetyl-CoA. Acetyl-CoA + Formate <=> CoA + Pyruvate (R00212, EC 2.3.1.54). Catalysed by formate C-acetyltransferase: pflB (AL552_13365).
- Pyruvate => (S)-2-Acetolactate. (S)-2-Acetolactate + CO2 <=> 2 Pyruvate (R00226, EC 2.2.1.6). Catalysed by acetolactate synthase I/II/III large subunit: alsS (AL552_05900), AL552_10175, AL552_24630; acetolactate synthase I/III small subunit: AL552_10180; acetolactate synthase II small subunit: AL552_24625.
- (S)-2-Acetolactate => (R)-Acetoin. (S)-2-Acetolactate <=> (R)-Acetoin + CO2 (R02948, EC 4.1.1.5). Catalysed by acetolactate decarboxylase: budA (AL552_05905).
- (R)-Acetoin <=> (R,R)-Butane-2,3-diol. (R,R)-Butane-2,3-diol + NAD+ <=> (R)-Acetoin + NADH + H+ (R02946, EC 1.1.1.4). Catalysed by meso-butanediol dehydrogenase / (S,S)-butanediol dehydrogenase / diacetyl reductase: AL552_04840.
- Diacetyl => (R)-Acetoin. (R)-Acetoin + NAD+ <=> Diacetyl + NADH + H+ (R02855, EC 1.1.1.303). Catalysed by meso-butanediol dehydrogenase / (S,S)-butanediol dehydrogenase / diacetyl reductase: AL552_04840.
- Diacetyl => (S)-Acetoin. Diacetyl + NADH + H+ <=> (S)-Acetoin + NAD+ (R09078, EC 1.1.1.304). Catalysed by meso-butanediol dehydrogenase / (S,S)-butanediol dehydrogenase / diacetyl reductase: AL552_04840; meso-butanediol dehydrogenase / (S,S)-butanediol dehydrogenase / diacetyl reductase: AL552_05895.
- (S)-Acetoin <=> (S,S)-Butane-2,3-diol. (S,S)-Butane-2,3-diol + NAD+ <=> (S)-Acetoin + NADH + H+ (R03707, EC 1.1.1.76). Catalysed by meso-butanediol dehydrogenase / (S,S)-butanediol dehydrogenase / diacetyl reductase: AL552_04840; meso-butanediol dehydrogenase / (S,S)-butanediol dehydrogenase / diacetyl reductase: AL552_05895.
- Pyruvate => Acetyl-CoA. 2 Reduced ferredoxin + Acetyl-CoA + CO2 + 2 H+ <=> 2 Oxidized ferredoxin + Pyruvate + CoA (R01196, EC 1.2.7.11). Catalysed by 2-oxoglutarate/2-oxoacid ferredoxin oxidoreductase subunit beta: AL552_05700.
- Butanal => Butanoyl-CoA. Butanal + CoA + NAD+ <=> Butanoyl-CoA + NADH + H+ (R01172, EC 1.2.1.10). Catalysed by acetaldehyde dehydrogenase / alcohol dehydrogenase: AL552_19245.
- Crotonoyl-CoA => Butanoyl-CoA. Butanoyl-CoA + NAD+ <=> Crotonoyl-CoA + NADH + H+ (R01171, EC 1.3.1.44). Catalysed by enoyl-[acyl-carrier protein] reductase / trans-2-enoyl-CoA reductase (NAD+): AL552_07065, AL552_14395.
- Crotonoyl-CoA <=> (S)-3-Hydroxybutanoyl-CoA. (S)-3-Hydroxybutanoyl-CoA <=> Crotonoyl-CoA + H2O (R03026, EC 4.2.1.17). Catalysed by 3-hydroxyacyl-CoA dehydrogenase / enoyl-CoA hydratase / 3-hydroxybutyryl-CoA epimerase: AL552_19620; 3-hydroxyacyl-CoA dehydrogenase / enoyl-CoA hydratase / 3-hydroxybutyryl-CoA epimerase / enoyl-CoA isomerase: fadB (AL552_24270).
- (S)-3-Hydroxybutanoyl-CoA <=> Acetoacetyl-CoA. (S)-3-Hydroxybutanoyl-CoA + NAD+ <=> Acetoacetyl-CoA + NADH + H+ (R01975, EC 1.1.1.35). Catalysed by 3-hydroxyacyl-CoA dehydrogenase / enoyl-CoA hydratase / 3-hydroxybutyryl-CoA epimerase: AL552_19620; 3-hydroxyacyl-CoA dehydrogenase / enoyl-CoA hydratase / 3-hydroxybutyryl-CoA epimerase / enoyl-CoA isomerase: fadB.
- (S)-3-Hydroxybutanoyl-CoA <=> (R)-3-Hydroxybutanoyl-CoA (R03276, EC 5.1.2.3). Catalysed by 3-hydroxyacyl-CoA dehydrogenase / enoyl-CoA hydratase / 3-hydroxybutyryl-CoA epimerase: AL552_19620; 3-hydroxyacyl-CoA dehydrogenase / enoyl-CoA hydratase / 3-hydroxybutyryl-CoA epimerase / enoyl-CoA isomerase: fadB.
- (R)-3-Hydroxybutanoyl-CoA <=> Acetoacetyl-CoA. (R)-3-Hydroxybutanoyl-CoA + NADP+ <=> Acetoacetyl-CoA + NADPH + H+ (R01977, EC 1.1.1.36). Catalysed by acetoacetyl-CoA reductase: AL552_05390.
- (R)-3-Hydroxybutanoyl-CoA <=> Poly-beta-hydroxybutyrate. n (R)-3-Hydroxybutanoyl-CoA <=> Poly-beta-hydroxybutyrate + n CoA (R04254, EC 2.3.1.304). Catalysed by poly[(R)-3-hydroxyalkanoate] polymerase subunit PhaC: AL552_05405.
- Maleic acid <=> Fumarate (R01087, EC 5.2.1.1). Catalysed by maleate isomerase: AL552_04770.
- Glutaconyl-1-CoA => Crotonoyl-CoA. Glutaconyl-1-CoA <=> Crotonoyl-CoA + CO2 (R03028, EC 1.3.8.6, 7.2.4.5). Catalysed by carboxybiotin decarboxylase: AL552_21355.
- meso-2,3-Butanediol <=> (R)-Acetoin. meso-2,3-Butanediol + NAD+ <=> (R)-Acetoin + NADH + H+ (R10505, EC 1.1.1.-). Catalysed by meso-butanediol dehydrogenase / (S,S)-butanediol dehydrogenase / diacetyl reductase: AL552_04840; meso-butanediol dehydrogenase / (S,S)-butanediol dehydrogenase / diacetyl reductase: AL552_05895.
